Threonine biosynthesis in Methanogenium organophilum DSM 3596

Genome GCF_026684035.1 (Euryarchaeota); 1 of 3 orthologous groups present.

- ThrC, Threonine synthase (COG0498; EC 4.2.3.1): OU421_RS06885 (WP_268185336.1, 424 aa), OU421_RS09170 (WP_268185800.1, 400 aa)
Not found in this genome: ThrB (COG0083), SrkA (COG2334)
